L-homocysteine biosynthesis in Nitrospira moscoviensis

Class: Amino-acid biosynthesis. Proteins placed by automatic annotation (unreviewed entries).

Sub-pathway: L-homocysteine from S-adenosyl-L-homocysteine
Step 1 of 1: adenosylhomocysteinase (EC 3.13.2.1). Genes: ahcY (NITMOv2_0703, A0A0K2G8F8)
  S-adenosyl-L-homocysteine + H2O = L-homocysteine + adenosine [RHEA:21708]
